# Galactose metabolism - Halotalea alkalilenta
KEGG pathway haa00052
Organism: Halotalea alkalilenta (Prokaryotes > Bacteria > other Gammaproteobacteria > Halotalea)
The steps and any description are KEGG's general ones. This genome's genes are matched to them by orthology.
Only part of this genome's gene assignments is listed here.
Class: Metabolism > Carbohydrate metabolism

## Galactonate degradation, De Ley-Doudoroff pathway, galactonate => glycerate-3P (module M00552, complete in this genome)
1. D-Galactonate => 2-Dehydro-3-deoxy-D-galactonate. D-Galactonate <=> 2-Dehydro-3-deoxy-D-galactonate + H2O (R03033, EC 4.2.1.6). Catalysed by galactonate dehydratase: A5892_01450.
2. 2-Dehydro-3-deoxy-D-galactonate => 2-Dehydro-3-deoxy-6-phospho-D-galactonate. ATP + 2-Dehydro-3-deoxy-D-galactonate <=> ADP + 2-Dehydro-3-deoxy-6-phospho-D-galactonate (R03387, EC 2.7.1.58). Catalysed by 2-dehydro-3-deoxygalactonokinase: A5892_01455.
3. 2-Dehydro-3-deoxy-6-phospho-D-galactonate => D-Glyceraldehyde 3-phosphate. 2-Dehydro-3-deoxy-6-phospho-D-galactonate <=> Pyruvate + D-Glyceraldehyde 3-phosphate (R01064, EC 4.1.2.21). Catalysed by 2-dehydro-3-deoxyphosphogalactonate aldolase: A5892_01445.
4. D-Glyceraldehyde 3-phosphate => 3-Phospho-D-glyceroyl phosphate. D-Glyceraldehyde 3-phosphate + Orthophosphate + NAD+ <=> 3-Phospho-D-glyceroyl phosphate + NADH + H+ (R01061, EC 1.2.1.12). Catalysed by glyceraldehyde 3-phosphate dehydrogenase (phosphorylating): A5892_03675, gapA (A5892_05940).
5. 3-Phospho-D-glyceroyl phosphate => 3-Phospho-D-glycerate. ATP + 3-Phospho-D-glycerate <=> ADP + 3-Phospho-D-glyceroyl phosphate (R01512, EC 2.7.2.3). Catalysed by phosphoglycerate kinase: A5892_00770.

## Galactose degradation, Leloir pathway, galactose => alpha-D-glucose-1P (module M00632, partly present)
1. D-Galactose <=> alpha-D-Galactose (R10619, EC 5.1.3.3). Catalysed by aldose 1-epimerase: A5892_01035.
2. alpha-D-Galactose => alpha-D-Galactose 1-phosphate. Reaction R01092.
3. alpha-D-Galactose 1-phosphate + UDP-glucose <=> UDP-alpha-D-galactose + D-Glucose 1-phosphate. Reaction R00955.
4. UDP-alpha-D-galactose <=> UDP-glucose. UDP-glucose <=> UDP-alpha-D-galactose (R00291, EC 5.1.3.2). Catalysed by UDP-glucose 4-epimerase: A5892_10180.

## Further reactions
  D-Tagatose 6-phosphate <=> D-Tagatose 1,6-bisphosphate. D-Tagatose 6-phosphate + ATP <=> D-Tagatose 1,6-bisphosphate + ADP (R03236, EC 2.7.1.11). Catalysed by ATP-dependent phosphofructokinase / diphosphate-dependent phosphofructokinase: A5892_10675.
  D-Galactose => D-Galactono-1,4-lactone. D-Galactose + NAD+ <=> D-Galactono-1,4-lactone + NADH + H+ (R01094, EC 1.1.1.48). Catalysed by D-galactose 1-dehydrogenase: A5892_01460.
  D-Galactose => D-Galactono-1,4-lactone. D-Galactose + NADP+ <=> D-Galactono-1,4-lactone + NADPH + H+ (R01097, EC 1.1.1.48). Catalysed by D-galactose 1-dehydrogenase: A5892_01460.
  alpha-D-Glucose <=> alpha-D-Glucose 6-phosphate. ATP + alpha-D-Glucose <=> ADP + alpha-D-Glucose 6-phosphate (R01786, EC 2.7.1.2). Catalysed by glucokinase: A5892_05935.
  Sucrose => D-Glucose + D-Fructose. Sucrose + H2O <=> D-Fructose + D-Glucose (R00801, EC 3.2.1.20). Catalysed by alpha-glucosidase: A5892_00840, A5892_00900.
  D-Glucose 1-phosphate <=> UDP-glucose. UTP + D-Glucose 1-phosphate <=> Diphosphate + UDP-glucose (R00289, EC 2.7.7.9). Catalysed by UTP--glucose-1-phosphate uridylyltransferase: A5892_10130, A5892_13805.
  D-Glucose 1-phosphate <=> alpha-D-Glucose 6-phosphate (R00959, EC 5.4.2.2). Catalysed by phosphoglucomutase: A5892_08490; phosphomannomutase / phosphoglucomutase: A5892_13730.

## Modules complete in this genome
  Galactonate degradation, De Ley-Doudoroff pathway, galactonate => glycerate-3P (M00552)
